MapMan bin: Cell cycle organisation > mitosis and meiosis > sister chromatid separation
Species: Calamus simplicifolius
Database: MapMan bin assignment (PLAZA 5.0)
Identifier: 13.3.4
Parent bin: Cell cycle organisation > mitosis and meiosis
Child terms with annotated genes: Cell cycle organisation > mitosis and meiosis > sister chromatid separation > cohesin regulator complex (7); Cell cycle organisation > mitosis and meiosis > sister chromatid separation > cohesin loading (3); Cell cycle organisation > mitosis and meiosis > sister chromatid separation > cohesin establishment (11); Cell cycle organisation > mitosis and meiosis > sister chromatid separation > cohesin dissociation (7); Cell cycle organisation > mitosis and meiosis > sister chromatid separation > spindle assembly checkpoint machinery (10); Cell cycle organisation > mitosis and meiosis > sister chromatid separation > meiosis II spindle orientation (9)

Cell cycle organisation > mitosis and meiosis > sister chromatid separation > cohesin regulator complex (7):
CALSI_Maker00001577, CALSI_Maker00003035, CALSI_Maker00011498, CALSI_Maker00021291, CALSI_Maker00033038, CALSI_Maker00034232, CALSI_Maker00041027

Cell cycle organisation > mitosis and meiosis > sister chromatid separation > cohesin loading (3):
CALSI_Maker00013263, CALSI_Maker00015279, CALSI_Maker00050009

Cell cycle organisation > mitosis and meiosis > sister chromatid separation > cohesin establishment (11):
CALSI_Maker00013692 CALSI_Maker00019311 CALSI_Maker00029970 CALSI_Maker00016003 CALSI_Maker00049883 CALSI_Maker00006966 CALSI_Maker00029809 CALSI_Maker00017461 CALSI_Maker00026985 CALSI_Maker00008418 CALSI_Maker00013695

Cell cycle organisation > mitosis and meiosis > sister chromatid separation > cohesin dissociation (7):
CALSI_Maker00039587 CALSI_Maker00030333 CALSI_Maker00017626 CALSI_Maker00016424 CALSI_Maker00018536 CALSI_Maker00016443 CALSI_Maker00014661

Cell cycle organisation > mitosis and meiosis > sister chromatid separation > spindle assembly checkpoint machinery (10):
CALSI_Maker00000416 CALSI_Maker00044997 CALSI_Maker00048017 CALSI_Maker00026179 CALSI_Maker00040149 CALSI_Maker00002587 CALSI_Maker00045737 CALSI_Maker00048318 CALSI_Maker00018125 CALSI_Maker00050393

Cell cycle organisation > mitosis and meiosis > sister chromatid separation > meiosis II spindle orientation (9):
CALSI_Maker00005907, CALSI_Maker00029047, CALSI_Maker00008870, CALSI_Maker00013675, CALSI_Maker00042833, CALSI_Maker00013166, CALSI_Maker00041018, CALSI_Maker00013676, CALSI_Maker00026757
